Betaine biosynthesis via choline pathway in Thermohalobaculum xanthum

Class: Amine and polyamine biosynthesis. Proteins placed by automatic annotation (unreviewed entries).

Sub-pathway: betaine aldehyde from choline (cytochrome c reductase route)
Step 1 of 1: choline dehydrogenase (EC 1.1.99.1). Genes: betA (H0I76_05200, A0A8J7M5H6)
  choline + A = betaine aldehyde + AH2 [RHEA:17433]

Not placed at a step:
Other members. Genes: betI (H0I76_05215, A0A8J7SCA5)
